Organism: Clavibacter michiganensis. Proteins placed by automatic annotation (unreviewed entries).

Sub-pathway: IMP from 5-formamido-1-(5-phospho-D-ribosyl)imidazole-4-carboxamide
Step 1 of 1: IMP cyclohydrolase (EC 3.5.4.10); phosphoribosylaminoimidazolecarboxamide formyltransferase (EC 2.1.2.3). Genes: purH (BFL37_11825, A0A251YGG7)
  IMP + H2O = 5-formamido-1-(5-phospho-D-ribosyl)imidazole-4-carboxamide [RHEA:18445]
  (6R)-10-formyltetrahydrofolate + 5-amino-1-(5-phospho-beta-D-ribosyl)imidazole-4-carboxamide = 5-formamido-1-(5-phospho-D-ribosyl)imidazole-4-carboxamide + (6S)-5,6,7,8-tetrahydrofolate [RHEA:22192]

Sub-pathway: N(1)-(5-phospho-D-ribosyl)glycinamide from 5-phospho-alpha-D-ribose 1-diphosphate
Step 1 of 2: amidophosphoribosyltransferase (EC 2.4.2.14). Genes: purF (BFL37_04830, A0A251YR35)
  5-phospho-beta-D-ribosylamine + L-glutamate + diphosphate = 5-phospho-alpha-D-ribose 1-diphosphate + L-glutamine + H2O [RHEA:14905]

Sub-pathway: N(2)-formyl-N(1)-(5-phospho-D-ribosyl)glycinamide from N(1)-(5-phospho-D-ribosyl)glycinamide (10-formyl THF route)
Step 1 of 1: phosphoribosylglycinamide formyltransferase 1 (EC 2.1.2.2). Genes: purN (BFL37_11830, A0A251YGL6)
  N(1)-(5-phospho-beta-D-ribosyl)glycinamide + (6R)-10-formyltetrahydrofolate = N(2)-formyl-N(1)-(5-phospho-beta-D-ribosyl)glycinamide + (6S)-5,6,7,8-tetrahydrofolate + H(+) [RHEA:15053]

Sub-pathway: 5-amino-1-(5-phospho-D-ribosyl)imidazole from N(2)-formyl-N(1)-(5-phospho-D-ribosyl)glycinamide
Step 1 of 2: phosphoribosylformylglycinamidine synthase (EC 6.3.5.3). Genes: purS (BFL37_04950, A0A251YR54), purL (BFL37_04960, A0A251YRF1)
  N(2)-formyl-N(1)-(5-phospho-beta-D-ribosyl)glycinamide + L-glutamine + ATP + H2O = 2-formamido-N(1)-(5-O-phospho-beta-D-ribosyl)acetamidine + L-glutamate + ADP + phosphate + H(+) [RHEA:17129]
Step 1 of 2: phosphoribosylformylglycinamidine synthase (EC 6.3.5.3); glutaminase (EC 3.5.1.2). Genes: purQ (BFL37_04955, A0A251YRP6)
  N(2)-formyl-N(1)-(5-phospho-beta-D-ribosyl)glycinamide + L-glutamine + ATP + H2O = 2-formamido-N(1)-(5-O-phospho-beta-D-ribosyl)acetamidine + L-glutamate + ADP + phosphate + H(+) [RHEA:17129]
  L-glutamine + H2O = L-glutamate + NH4(+) [RHEA:15889]
Step 2 of 2: phosphoribosylformylglycinamidine cyclo-ligase (EC 6.3.3.1). Genes: purM (BFL37_04825, A0A251YRE2)
  2-formamido-N(1)-(5-O-phospho-beta-D-ribosyl)acetamidine + ATP = 5-amino-1-(5-phospho-beta-D-ribosyl)imidazole + ADP + phosphate + H(+) [RHEA:23032]

Sub-pathway: 5-amino-1-(5-phospho-D-ribosyl)imidazole-4-carboxylate from 5-amino-1-(5-phospho-D-ribosyl)imidazole (N5-CAIR route)
Step 1 of 2: 5-(carboxyamino)imidazole ribonucleotide synthase (EC 6.3.4.18). Genes: purK (BFL37_03815, A0A251YSK6)
  5-amino-1-(5-phospho-beta-D-ribosyl)imidazole + hydrogencarbonate + ATP = 5-carboxyamino-1-(5-phospho-D-ribosyl)imidazole + ADP + phosphate + 2 H(+) [RHEA:19317]
Step 2 of 2: 5-(carboxyamino)imidazole ribonucleotide mutase (EC 5.4.99.18). Genes: purE (BFL37_03810, A0A251YSU2)
  5-carboxyamino-1-(5-phospho-D-ribosyl)imidazole + H(+) = 5-amino-1-(5-phospho-D-ribosyl)imidazole-4-carboxylate [RHEA:13193]

Sub-pathway: 5-amino-1-(5-phospho-D-ribosyl)imidazole-4-carboxamide from 5-amino-1-(5-phospho-D-ribosyl)imidazole-4-carboxylate
Step 1 of 2: phosphoribosylaminoimidazolesuccinocarboxamide synthase (EC 6.3.2.6). Genes: purC (BFL37_04850, A0A251YR33)
  5-amino-1-(5-phospho-D-ribosyl)imidazole-4-carboxylate + L-aspartate + ATP = (2S)-2-[5-amino-1-(5-phospho-beta-D-ribosyl)imidazole-4-carboxamido]succinate + ADP + phosphate + 2 H(+) [RHEA:22628]

Sub-pathway: formate from 10-formyl-5,6,7,8-tetrahydrofolate
Step 1 of 1: formyltetrahydrofolate deformylase (EC 3.5.1.10). Genes: purU (BFL37_05745, A0A251YMJ2)
  (6R)-10-formyltetrahydrofolate + H2O = (6S)-5,6,7,8-tetrahydrofolate + formate + H(+) [RHEA:19833]

Pathway: IMP biosynthesis via de novo pathway (purine metabolism) in Clavibacter michiganensis.
